FMN biosynthesis in Fusarium globosum

Class: Cofactor biosynthesis. Proteins placed by automatic annotation (unreviewed entries).

Sub-pathway: FMN from riboflavin (ATP route)
Step 1 of 1: riboflavin kinase (EC 2.7.1.26). Genes: FGLOB1_271 (A0A8H6DLU0)
  riboflavin + ATP = FMN + ADP + H(+) [RHEA:14357]

Not placed at a step:
Other members. Genes: FGLOB1_1485 (A0A8H5YUI8)
